UDP-N-acetyl-alpha-D-glucosamine biosynthesis in Stemphylium lycopersici

Class: Nucleotide-sugar biosynthesis. Proteins placed by automatic annotation (unreviewed entries).

Sub-pathway: N-acetyl-alpha-D-glucosamine 1-phosphate from alpha-D-glucosamine 6-phosphate (route I)
Step 2 of 2: phosphoacetylglucosamine mutase (EC 5.4.2.3). Genes: DDE83_005170 (A0A364N2E3)
  N-acetyl-alpha-D-glucosamine 1-phosphate = N-acetyl-D-glucosamine 6-phosphate [RHEA:23804]

Sub-pathway: alpha-D-glucosamine 6-phosphate from D-fructose 6-phosphate
Step 1 of 1: glutamine--fructose-6-phosphate transaminase (isomerizing) (EC 2.6.1.16). Genes: DDE83_003878 (A0A364N636)
  D-fructose 6-phosphate + L-glutamine = D-glucosamine 6-phosphate + L-glutamate [RHEA:13237]

Not placed at a step:
Other members. Genes: DDE83_007457 (A0A364MWI4), DDE83_002058 (A0A364NB44)
